Lysine biosynthesis in Methylovorus glucosotrophus SIP3-4

Genome GCF_000023745.1 (Betaproteobacteria); 9 of 12 orthologous groups present.

- MetL1, Aspartate kinase (COG0527; EC 2.7.2.4): MSIP34_RS11025 (WP_013442915.1, 407 aa)
  L-aspartate + ATP = 4-phospho-L-aspartate + ADP
- Asd, Aspartate-semialdehyde dehydrogenase (COG0136; EC 1.2.1.11): MSIP34_RS07885 (WP_015830219.1, 370 aa)
  L-aspartate 4-semialdehyde + phosphate + NADP(+) = 4-phospho-L-aspartate + NADPH + H(+)
- DapA, 4-hydroxy-tetrahydrodipicolinate synthase (COG0329; EC 4.3.3.7): MSIP34_RS06800 (WP_015830051.1, 294 aa), MSIP34_RS09100 (WP_015830430.1, 290 aa)
  L-aspartate 4-semialdehyde + pyruvate = (2S,4S)-4-hydroxy-2,3,4,5-tetrahydrodipicolinate + H2O + H(+)
- DapB, 4-hydroxy-tetrahydrodipicolinate reductase (COG0289; EC 1.17.1.8): MSIP34_RS09510 (WP_015830492.1, 268 aa)
  (1) (S)-2,3,4,5-tetrahydrodipicolinate + NAD(+) + H2O = (2S,4S)-4-hydroxy-2,3,4,5-tetrahydrodipicolinate + NADH + H(+). (2) (S)-2,3,4,5-tetrahydrodipicolinate + NADP(+) + H2O = (2S,4S)-4-hydroxy-2,3,4,5-tetrahydrodipicolinate + NADPH + H(+)
- DapD, Tetrahydrodipicolinate N-succinyltransferase (COG2171; EC 2.3.1.117): MSIP34_RS04750 (WP_013441762.1, 275 aa)
  (S)-2,3,4,5-tetrahydrodipicolinate + succinyl-CoA + H2O = (S)-2-succinylamino-6-oxoheptanedioate + CoA
- DapF, Diaminopimelate epimerase (COG0253; EC 5.1.1.7): MSIP34_RS00925 (WP_041361914.1, 276 aa)
  (2S,6S)-2,6-diaminopimelate = meso-2,6-diaminopimelate
- LysA, Diaminopimelate decarboxylase (COG0019; EC 4.1.1.20): MSIP34_RS13045 (WP_015831074.1, 415 aa)
  meso-2,6-diaminopimelate + H(+) = L-lysine + CO2
- ARO8, 2-aminoadipate aminotransferase (COG1167; EC 2.6.1.39): MSIP34_RS02095 (WP_015829328.1, 471 aa), MSIP34_RS08110 (WP_015830259.1, 471 aa), MSIP34_RS12800 (WP_041370206.1, 495 aa), MSIP34_RS13385 (WP_015831130.1, 488 aa)
  L-2-aminoadipate + 2-oxoglutarate = 2-oxoadipate + L-glutamate
- LysX, LysW-2-aminoadipate ligase (COG0189; EC 6.3.2.43): MSIP34_RS07645 (WP_015830184.1, 306 aa), MSIP34_RS13010 (WP_015831067.1, 310 aa)
  [amino-group carrier protein]-C-terminal-L-glutamate + L-2-aminoadipate + ATP = [amino-group carrier protein]-C-terminal-N-(1,4-dicarboxybutan-1-yl)-L-glutamine + ADP + phosphate + H(+)
Not found in this genome: AbgB (COG1473), Lys2b (COG3320), Saccharopine reductase (COG1748)
